Organism: Mycolicibacterium insubricum. Proteins placed by automatic annotation (unreviewed entries).

Member: enoyl-[acyl-carrier-protein] reductase (NADH) (EC 1.3.1.9). Genes: BST26_09195 (A0A1X0DF92)
  a 2,3-saturated acyl-[ACP] + NAD(+) = a (2E)-enoyl-[ACP] + NADH + H(+) [RHEA:10240]
  a 2,3-saturated acyl-CoA + NAD(+) = a (2E)-enoyl-CoA + NADH + H(+) [RHEA:18177]
Other members. Genes: BST26_00820 (A0A1X0DP06), BST26_00825 (A0A1X0DPQ5)

Pathway: mycolic acid biosynthesis (lipid metabolism) in Mycolicibacterium insubricum.
